Isopentenyl diphosphate biosynthesis via DXP pathway in Cucurbita maxima

Class: Isoprenoid biosynthesis. Proteins placed by automatic annotation (unreviewed entries).

Sub-pathway: isopentenyl diphosphate from 1-deoxy-D-xylulose 5-phosphate
Step 1 of 6: 1-deoxy-D-xylulose-5-phosphate reductoisomerase (EC 1.1.1.267). Genes: LOC111485635 (A0A6J1JH18)
  2-C-methyl-D-erythritol 4-phosphate + NADP(+) = 1-deoxy-D-xylulose 5-phosphate + NADPH + H(+) [RHEA:13717]
Step 4 of 6: 2-C-methyl-D-erythritol 2,4-cyclodiphosphate synthase (EC 4.6.1.12). Genes: LOC111481338 (A0A6J1J2X8)
  4-CDP-2-C-methyl-D-erythritol 2-phosphate = 2-C-methyl-D-erythritol 2,4-cyclic diphosphate + CMP [RHEA:23864]

Not placed at a step:
Other members. Genes: LOC111483126 (A0A6J1JCD6)
